A KEGG organism pathway
Organism: Leucobacter insecticola (Prokaryotes > Bacteria > Actinomycetota > Leucobacter)
The steps and any description are KEGG's general ones. This genome's genes are matched to them by orthology.

Reaction sequence 1 (genes listed for only part of it)
1) L-Leucine <=> 4-Methyl-2-oxopentanoate. L-Leucine + 2-Oxoglutarate <=> 4-Methyl-2-oxopentanoate + L-Glutamate (R01090, EC 2.6.1.42). Catalysed by branched-chain amino acid aminotransferase: G7067_07805.
2) 4-Methyl-2-oxopentanoate + Enzyme N6-(lipoyl)lysine => [Dihydrolipoyllysine-residue (2-methylpropanoyl)transferase] S-(3-methylbutanoyl)dihydrolipoyllysine. 4-Methyl-2-oxopentanoate + Thiamin diphosphate <=> 3-Methyl-1-hydroxybutyl-ThPP + CO2 (R07601, EC 1.2.4.4). Catalysed by 2-oxoisovalerate dehydrogenase E1 component subunit alpha: G7067_03020, pdhA (G7067_03410); 2-oxoisovalerate dehydrogenase E1 component subunit beta: G7067_03025, G7067_03405. Then: 3-Methyl-1-hydroxybutyl-ThPP + Enzyme N6-(lipoyl)lysine <=> [Dihydrolipoyllysine-residue (2-methylpropanoyl)transferase] S-(3-methylbutanoyl)dihydrolipoyllysine + Thiamin diphosphate (R07602, EC 1.2.4.4). Catalysed by 2-oxoisovalerate dehydrogenase E1 component subunit alpha: G7067_03020, pdhA; 2-oxoisovalerate dehydrogenase E1 component subunit beta: G7067_03025, G7067_03405.
3) [Dihydrolipoyllysine-residue (2-methylpropanoyl)transferase] S-(3-methylbutanoyl)dihydrolipoyllysine => 3-Methylbutanoyl-CoA + Enzyme N6-(dihydrolipoyl)lysine. 3-Methylbutanoyl-CoA + Enzyme N6-(dihydrolipoyl)lysine <=> CoA + [Dihydrolipoyllysine-residue (2-methylpropanoyl)transferase] S-(3-methylbutanoyl)dihydrolipoyllysine (R04097, EC 2.3.1.168). Catalysed by 2-oxoisovalerate dehydrogenase E2 component (dihydrolipoyl transacylase): G7067_03400.
4) Enzyme N6-(dihydrolipoyl)lysine => Enzyme N6-(lipoyl)lysine. Enzyme N6-(dihydrolipoyl)lysine + NAD+ <=> Enzyme N6-(lipoyl)lysine + NADH + H+ (R07618, EC 1.8.1.4). Catalysed by dihydrolipoyl dehydrogenase: lpdA (G7067_09385).
5) From the product of step 3: 3-Methylbutanoyl-CoA => 3-Methylcrotonyl-CoA. 3-Methylbutanoyl-CoA + FAD <=> 3-Methylcrotonyl-CoA + FADH2 (R04095, EC 1.3.8.7). Catalysed by acyl-CoA dehydrogenase: G7067_00435.
6) 3-Methylcrotonyl-CoA => 3-Methylglutaconyl-CoA. Reaction R04138. No gene is listed for this step.
7) 3-Methylglutaconyl-CoA <=> (S)-3-Hydroxy-3-methylglutaryl-CoA. Reaction R02085. No gene is listed for this step.
8) (S)-3-Hydroxy-3-methylglutaryl-CoA => Acetoacetate. Reaction R01360. No gene is listed for this step.

Further reactions
- Propanoyl-CoA => (S)-Methylmalonyl-CoA. ATP + Propanoyl-CoA + HCO3- <=> ADP + Orthophosphate + (S)-Methylmalonyl-CoA (R01859, EC 6.4.1.3). Catalysed by acetyl-CoA/propionyl-CoA/long-chain acyl-CoA carboxylase, biotin carboxylase, biotin carboxyl carrier protein: G7067_01155; propionyl-CoA/long-chain acyl-CoA carboxylase carboxyl transferase subunit: G7067_04285.
- 3-Methyl-2-oxobutanoic acid + Thiamin diphosphate => 2-Methyl-1-hydroxypropyl-ThPP. 3-Methyl-2-oxobutanoic acid + Thiamin diphosphate <=> 2-Methyl-1-hydroxypropyl-ThPP + CO2 (R07599, EC 1.2.4.4). Catalysed by 2-oxoisovalerate dehydrogenase E1 component subunit alpha: G7067_03020, pdhA; 2-oxoisovalerate dehydrogenase E1 component subunit beta: G7067_03025, G7067_03405.
- 2-Methyl-1-hydroxypropyl-ThPP + Enzyme N6-(lipoyl)lysine <=> [Dihydrolipoyllysine-residue (2-methylpropanoyl)transferase] S-(2-methylpropanoyl)dihydrolipoyllysine + Thiamin diphosphate (R07600, EC 1.2.4.4). Catalysed by 2-oxoisovalerate dehydrogenase E1 component subunit alpha: G7067_03020, pdhA; 2-oxoisovalerate dehydrogenase E1 component subunit beta: G7067_03025, G7067_03405.
- (S)-3-Methyl-2-oxopentanoic acid + Thiamin diphosphate => 2-Methyl-1-hydroxybutyl-ThPP. (S)-3-Methyl-2-oxopentanoic acid + Thiamin diphosphate <=> 2-Methyl-1-hydroxybutyl-ThPP + CO2 (R07603, EC 1.2.4.4). Catalysed by 2-oxoisovalerate dehydrogenase E1 component subunit alpha: G7067_03020, pdhA; 2-oxoisovalerate dehydrogenase E1 component subunit beta: G7067_03025, G7067_03405.
- Enzyme N6-(lipoyl)lysine + 2-Methyl-1-hydroxybutyl-ThPP => [Dihydrolipoyllysine-residue (2-methylpropanoyl)transferase] S-(2-methylbutanoyl)dihydrolipoyllysine + Thiamin diphosphate. 2-Methyl-1-hydroxybutyl-ThPP + Enzyme N6-(lipoyl)lysine <=> [Dihydrolipoyllysine-residue (2-methylpropanoyl)transferase] S-(2-methylbutanoyl)dihydrolipoyllysine + Thiamin diphosphate (R07604, EC 1.2.4.4). Catalysed by 2-oxoisovalerate dehydrogenase E1 component subunit alpha: G7067_03020, pdhA; 2-oxoisovalerate dehydrogenase E1 component subunit beta: G7067_03025, G7067_03405.
- [Dihydrolipoyllysine-residue (2-methylpropanoyl)transferase] S-(2-methylbutanoyl)dihydrolipoyllysine => (S)-2-Methylbutanoyl-CoA + Enzyme N6-(dihydrolipoyl)lysine. (S)-2-Methylbutanoyl-CoA + Enzyme N6-(dihydrolipoyl)lysine <=> CoA + [Dihydrolipoyllysine-residue (2-methylpropanoyl)transferase] S-(2-methylbutanoyl)dihydrolipoyllysine (R03174, EC 2.3.1.168). Catalysed by 2-oxoisovalerate dehydrogenase E2 component (dihydrolipoyl transacylase): G7067_03400.
- (S)-2-Methylbutanoyl-CoA => 2-Methylbut-2-enoyl-CoA. (S)-2-Methylbutanoyl-CoA + Acceptor <=> 2-Methylbut-2-enoyl-CoA + Reduced acceptor (R03172, EC 1.3.8.7). Catalysed by acyl-CoA dehydrogenase: G7067_00435.
- 2-Methylbut-2-enoyl-CoA => (2S,3S)-3-Hydroxy-2-methylbutanoyl-CoA. (2S,3S)-3-Hydroxy-2-methylbutanoyl-CoA <=> 2-Methylbut-2-enoyl-CoA + H2O (R04204, EC 4.2.1.17). Catalysed by enoyl-CoA hydratase: G7067_11435.
- Acetyl-CoA <=> Acetoacetyl-CoA. 2 Acetyl-CoA <=> CoA + Acetoacetyl-CoA (R00238, EC 2.3.1.9). Catalysed by acetyl-CoA C-acetyltransferase: G7067_01765.
- [Dihydrolipoyllysine-residue (2-methylpropanoyl)transferase] S-(2-methylpropanoyl)dihydrolipoyllysine => 2-Methylpropanoyl-CoA + Enzyme N6-(dihydrolipoyl)lysine. 2-Methylpropanoyl-CoA + Enzyme N6-(dihydrolipoyl)lysine <=> CoA + [Dihydrolipoyllysine-residue (2-methylpropanoyl)transferase] S-(2-methylpropanoyl)dihydrolipoyllysine (R02662, EC 2.3.1.168). Catalysed by 2-oxoisovalerate dehydrogenase E2 component (dihydrolipoyl transacylase): G7067_03400.
- 2-Methylpropanoyl-CoA => 2-Methylprop-2-enoyl-CoA. 2-Methylpropanoyl-CoA + Acceptor <=> 2-Methylprop-2-enoyl-CoA + Reduced acceptor (R02661, EC 1.3.8.7). Catalysed by acyl-CoA dehydrogenase: G7067_00435.
- 2-Methylprop-2-enoyl-CoA => (S)-3-Hydroxyisobutyryl-CoA. 2-Methylprop-2-enoyl-CoA + H2O <=> (S)-3-Hydroxyisobutyryl-CoA (R04224, EC 4.2.1.17). Catalysed by enoyl-CoA hydratase: G7067_11435.
- (S)-3-Hydroxyisobutyrate <=> (S)-Methylmalonate semialdehyde. (S)-3-Hydroxyisobutyrate + NAD+ <=> (S)-Methylmalonate semialdehyde + NADH + H+ (R05066, EC 1.1.1.31). Catalysed by 3-hydroxyisobutyrate dehydrogenase: G7067_06715.
- (S)-Methylmalonate semialdehyde => Methylmalonate. (S)-Methylmalonate semialdehyde + NAD+ + H2O <=> Methylmalonate + NADH + H+ (R03869, EC 1.2.1.3). Catalysed by aldehyde dehydrogenase (NAD+): G7067_05070.
- 3-Methylcrotonyl-CoA <=> 3-Hydroxyisovaleryl-CoA. 3-Hydroxyisovaleryl-CoA <=> 3-Methylcrotonyl-CoA + H2O (R04137, EC 4.2.1.17). Catalysed by enoyl-CoA hydratase: G7067_11435.
- Acetoacetate <=> Acetoacetyl-CoA. Succinyl-CoA + Acetoacetate <=> Succinate + Acetoacetyl-CoA (R00410, EC 2.8.3.5). Catalysed by 3-oxoacid CoA-transferase subunit A: G7067_01775; 3-oxoacid CoA-transferase subunit B: G7067_01770.
- L-Valine <=> 3-Methyl-2-oxobutanoic acid. L-Valine + 2-Oxoglutarate <=> 3-Methyl-2-oxobutanoic acid + L-Glutamate (R01214, EC 2.6.1.42). Catalysed by branched-chain amino acid aminotransferase: G7067_07805.
- 2-Methyl-3-oxopropanoate => Propanoyl-CoA. 2-Methyl-3-oxopropanoate + CoA + NAD+ <=> Propanoyl-CoA + CO2 + NADH + H+ (R00922, EC 1.2.1.27). Catalysed by malonate-semialdehyde dehydrogenase (acetylating) / methylmalonate-semialdehyde dehydrogenase: G7067_01100.
- L-Isoleucine <=> (S)-3-Methyl-2-oxopentanoic acid. L-Isoleucine + 2-Oxoglutarate <=> (S)-3-Methyl-2-oxopentanoic acid + L-Glutamate (R02199, EC 2.6.1.42). Catalysed by branched-chain amino acid aminotransferase: G7067_07805.
- L-3-Aminoisobutanoate <=> (S)-Methylmalonate semialdehyde. L-3-Aminoisobutanoate + 2-Oxoglutarate <=> (S)-Methylmalonate semialdehyde + L-Glutamate (R04188, EC 2.6.1.22). Catalysed by 4-aminobutyrate aminotransferase / (S)-3-amino-2-methylpropionate transaminase / 5-aminovalerate transaminase: G7067_12630, G7067_13190, gabT (G7067_10255).

Compounds on the reference map, across all species
Acetyl-CoA; Thiamin diphosphate; Succinyl-CoA; Propanoyl-CoA; L-Leucine; 3-Methyl-2-oxobutanoic acid; Acetoacetate; L-Valine; 4-Methyl-2-oxopentanoate; Acetoacetyl-CoA; 2-Methyl-3-oxopropanoate; (S)-3-Hydroxy-3-methylglutaryl-CoA; L-Isoleucine; 2-Methylpropanoyl-CoA; (S)-3-Methyl-2-oxopentanoic acid; (S)-Methylmalonyl-CoA; (R)-3-Amino-2-methylpropanoate; (R)-Methylmalonyl-CoA; Methylmalonate; 3-Methylbutanoyl-CoA; 3-Methylcrotonyl-CoA; 3-Methylglutaconyl-CoA; L-3-Aminoisobutanoate; 2-Methylacetoacetyl-CoA; 2-Methylbut-2-enoyl-CoA; 2-Methylprop-2-enoyl-CoA; (2S,3S)-3-Hydroxy-2-methylbutanoyl-CoA; Branched chain fatty acid; 3-Hydroxyisovaleryl-CoA; (S)-3-Hydroxyisobutyryl-CoA; (S)-3-Hydroxyisobutyrate; (S)-Methylmalonate semialdehyde; Enzyme N6-(lipoyl)lysine; Enzyme N6-(dihydrolipoyl)lysine; 3-Methyl-1-hydroxybutyl-ThPP; [Dihydrolipoyllysine-residue (2-methylpropanoyl)transferase] S-(3-methylbutanoyl)dihydrolipoyllysine; 2-Methyl-1-hydroxypropyl-ThPP; [Dihydrolipoyllysine-residue (2-methylpropanoyl)transferase] S-(2-methylpropanoyl)dihydrolipoyllysine; 2-Methyl-1-hydroxybutyl-ThPP; [Dihydrolipoyllysine-residue (2-methylpropanoyl)transferase] S-(2-methylbutanoyl)dihydrolipoyllysine; (S)-2-Methylbutanoyl-CoA; 3-Hydroxyisovalerate

The pathway described above: Valine, leucine and isoleucine degradation - Leucobacter insecticola
KEGG pathway lins00280
Class: Metabolism > Amino acid metabolism

Related pathways
- Citrate cycle (TCA cycle); Pyrimidine metabolism; Valine, leucine and isoleucine biosynthesis; Propanoate metabolism; Terpenoid backbone biosynthesis
